Peptide metabolism in Brachyspira aalborgi PC3714II
Subsystem of AGORA2 Brachyspira aalborgi PC3714II, a genome-scale metabolic model of Brachyspira aalborgi PC3714II, version 2.01. It holds 18 reactions and 4 genes.

- L-alanyl-L-aspartate + H2O ⇌ L-alanine + L-aspartate in the cytosol. Hydrolysis of L-alanyl-L-aspartate (EC 3.4.11.23), encoded by Brachyspira_aalborgi_PC3714II__.RAST.CDS.1669 or Brachyspira_aalborgi_PC3714II__.RAST.CDS.1746 or Brachyspira_aalborgi_PC3714II__.RAST.CDS.1554 or Brachyspira_aalborgi_PC3714II__.RAST.CDS.2441.
- L-alanyl-L-glutamine + H2O ⇌ L-alanine + L-glutamine in the cytosol. Hydrolysis of L-alanyl-L-glutamine (EC 3.4.11.23), encoded by Brachyspira_aalborgi_PC3714II__.RAST.CDS.1669 or Brachyspira_aalborgi_PC3714II__.RAST.CDS.1746 or Brachyspira_aalborgi_PC3714II__.RAST.CDS.1554 or Brachyspira_aalborgi_PC3714II__.RAST.CDS.2441.
- L-alanyl-L-glutamate + H2O ⇌ L-alanine + L-glutamate in the cytosol. Hydrolysis of L-alanyl-L-glutamate (EC 3.4.11.23), encoded by Brachyspira_aalborgi_PC3714II__.RAST.CDS.1669 or Brachyspira_aalborgi_PC3714II__.RAST.CDS.1746 or Brachyspira_aalborgi_PC3714II__.RAST.CDS.1554 or Brachyspira_aalborgi_PC3714II__.RAST.CDS.2441.
- L-alanylglycine + H2O ⇌ L-alanine + Glycine in the cytosol. Hydrolysis of L-alanylglycine (EC 3.4.11.23), encoded by Brachyspira_aalborgi_PC3714II__.RAST.CDS.1669 or Brachyspira_aalborgi_PC3714II__.RAST.CDS.1746 or Brachyspira_aalborgi_PC3714II__.RAST.CDS.1554 or Brachyspira_aalborgi_PC3714II__.RAST.CDS.2441.
- L-alanyl-L-histidine + H2O ⇌ L-alanine + L-histidine in the cytosol. Hydrolysis of L-alanyl-L-histidine (EC 3.4.11.23), encoded by Brachyspira_aalborgi_PC3714II__.RAST.CDS.1669 or Brachyspira_aalborgi_PC3714II__.RAST.CDS.1746 or Brachyspira_aalborgi_PC3714II__.RAST.CDS.1554 or Brachyspira_aalborgi_PC3714II__.RAST.CDS.2441.
- L-alanyl-L-leucine + H2O ⇌ L-alanine + L-leucine in the cytosol. Hydrolysis of L-alanyl-L-leucine (EC 3.4.11.23), encoded by Brachyspira_aalborgi_PC3714II__.RAST.CDS.1669 or Brachyspira_aalborgi_PC3714II__.RAST.CDS.1746 or Brachyspira_aalborgi_PC3714II__.RAST.CDS.1554 or Brachyspira_aalborgi_PC3714II__.RAST.CDS.2441.
- L-alanyl-L-threonine + H2O ⇌ L-alanine + L-threonine in the cytosol. Hydrolysis of L-alanyl-L-threonine (EC 3.4.11.23), encoded by Brachyspira_aalborgi_PC3714II__.RAST.CDS.1669 or Brachyspira_aalborgi_PC3714II__.RAST.CDS.1746 or Brachyspira_aalborgi_PC3714II__.RAST.CDS.1554 or Brachyspira_aalborgi_PC3714II__.RAST.CDS.2441.
- H2O + L-methionyl-L-alanine ⇌ L-alanine + L-methionine in the cytosol. Hydrolysis of L-methionyl-L-alanine (EC 3.4.11.23), encoded by Brachyspira_aalborgi_PC3714II__.RAST.CDS.1669 or Brachyspira_aalborgi_PC3714II__.RAST.CDS.1746 or Brachyspira_aalborgi_PC3714II__.RAST.CDS.1554 or Brachyspira_aalborgi_PC3714II__.RAST.CDS.2441.
- Glycyl-L-methionine + H2O ⇌ Glycine + L-methionine in the cytosol. Hydrolysis of Glycyl-L-methionine (EC 3.4.11.23), encoded by Brachyspira_aalborgi_PC3714II__.RAST.CDS.1669 or Brachyspira_aalborgi_PC3714II__.RAST.CDS.1746 or Brachyspira_aalborgi_PC3714II__.RAST.CDS.1554 or Brachyspira_aalborgi_PC3714II__.RAST.CDS.2441.
- Glycyl-L-asparagine + H2O ⇌ L-asparagine + Glycine in the cytosol. Hydrolysis of Glycyl-L-asparagine (EC 3.4.11.23), encoded by Brachyspira_aalborgi_PC3714II__.RAST.CDS.1669 or Brachyspira_aalborgi_PC3714II__.RAST.CDS.1746 or Brachyspira_aalborgi_PC3714II__.RAST.CDS.1554 or Brachyspira_aalborgi_PC3714II__.RAST.CDS.2441.
- Glycyl-L-aspartate + H2O ⇌ L-aspartate + Glycine in the cytosol. Hydrolysis of Glycyl-L-aspartate (EC 3.4.11.23), encoded by Brachyspira_aalborgi_PC3714II__.RAST.CDS.1669 or Brachyspira_aalborgi_PC3714II__.RAST.CDS.1746 or Brachyspira_aalborgi_PC3714II__.RAST.CDS.1554 or Brachyspira_aalborgi_PC3714II__.RAST.CDS.2441.
- Glycyl-L-glutamine + H2O ⇌ L-glutamine + Glycine in the cytosol. Hydrolysis of Glycyl-L-glutamine (EC 3.4.11.23), encoded by Brachyspira_aalborgi_PC3714II__.RAST.CDS.1669 or Brachyspira_aalborgi_PC3714II__.RAST.CDS.1746 or Brachyspira_aalborgi_PC3714II__.RAST.CDS.1554 or Brachyspira_aalborgi_PC3714II__.RAST.CDS.2441.
- Glycyl-L-glutamate + H2O ⇌ L-glutamate + Glycine in the cytosol. Hydrolysis of Glycyl-L-glutamate (EC 3.4.11.23), encoded by Brachyspira_aalborgi_PC3714II__.RAST.CDS.1669 or Brachyspira_aalborgi_PC3714II__.RAST.CDS.1746 or Brachyspira_aalborgi_PC3714II__.RAST.CDS.1554 or Brachyspira_aalborgi_PC3714II__.RAST.CDS.2441.
- Glycylleucine + H2O ⇌ Glycine + L-leucine in the cytosol. Hydrolysis of Glycylleucine (EC 3.4.11.2), encoded by Brachyspira_aalborgi_PC3714II__.RAST.CDS.1669 or Brachyspira_aalborgi_PC3714II__.RAST.CDS.1746 or Brachyspira_aalborgi_PC3714II__.RAST.CDS.1554 or Brachyspira_aalborgi_PC3714II__.RAST.CDS.2441.
- Glycylphenylalanine + H2O ⇌ Glycine + L-phenylalanine in the cytosol. Hydrolysis of Glycylphenylalanine (EC 3.4.11.2), encoded by Brachyspira_aalborgi_PC3714II__.RAST.CDS.1669 or Brachyspira_aalborgi_PC3714II__.RAST.CDS.1746 or Brachyspira_aalborgi_PC3714II__.RAST.CDS.1554 or Brachyspira_aalborgi_PC3714II__.RAST.CDS.2441.
- Glycylproline + H2O ⇌ Glycine + L-proline in the cytosol. Hydrolysis of Prolylglycine (EC 3.4.13.18), encoded by Brachyspira_aalborgi_PC3714II__.RAST.CDS.1669 or Brachyspira_aalborgi_PC3714II__.RAST.CDS.1746 or Brachyspira_aalborgi_PC3714II__.RAST.CDS.1554 or Brachyspira_aalborgi_PC3714II__.RAST.CDS.2441.
- Glycyl-L-tyrosine + H2O ⇌ Glycine + L-tyrosine in the cytosol. Hydrolysis of Glycyl-L-tyrosine (EC 3.4.11.23), encoded by Brachyspira_aalborgi_PC3714II__.RAST.CDS.1669 or Brachyspira_aalborgi_PC3714II__.RAST.CDS.1746 or Brachyspira_aalborgi_PC3714II__.RAST.CDS.1554 or Brachyspira_aalborgi_PC3714II__.RAST.CDS.2441.
- Gly-Cys + H2O → L-cysteine + Glycine in the cytosol. Gly-Cys aminopeptidase, encoded by Brachyspira_aalborgi_PC3714II__.RAST.CDS.1669 or Brachyspira_aalborgi_PC3714II__.RAST.CDS.1746 or Brachyspira_aalborgi_PC3714II__.RAST.CDS.1554 or Brachyspira_aalborgi_PC3714II__.RAST.CDS.2441.